1-deoxy-D-xylulose 5-phosphate biosynthesis in Glaesserella australis

Class: Metabolic intermediate biosynthesis. Proteins placed by automatic annotation (unreviewed entries).

Sub-pathway: 1-deoxy-D-xylulose 5-phosphate from D-glyceraldehyde 3-phosphate and pyruvate
Step 1 of 1: 1-deoxy-D-xylulose-5-phosphate synthase (EC 2.2.1.7). Genes: dxs (C5N92_08935, A0A328BVS2)
  D-glyceraldehyde 3-phosphate + pyruvate + H(+) = 1-deoxy-D-xylulose 5-phosphate + CO2 [RHEA:12605]
